EMBL GEMs Acetobacter senegalensis 108B: 4 hydroxyphenylacetate catabolism
Organism: Acetobacter senegalensis 108B
8 reactions and 8 genes.
The model file names no subsystems; reactions are grouped by the subsystem or pathway that their identifiers have in BiGG, VMH, KEGG or MetaCyc, so a group may be only a fragment of its pathway.

- Flavin adenine dinucleotide reduced + O2 + 4-Hydroxyphenylacetate → Flavin adenine dinucleotide oxidized + H2O + 3-4-Dihydroxyphenylacetate in the cytosol. 4 hydroxyphenylacetate 3 monooxygenase FADH2 (EC 1.14.14.9), encoded by ASN_RS05830.
- O2 + 3-4-Dihydroxyphenylacetate → H+ + 2-Hydroxy-5-carboxymethylmuconate-Semialdehyde in the cytosol. 3 4 dihydroxyphenylacetate 2 3 dioxygenase (EC 1.13.11.15), encoded by ASN_RS10325.
- H2O + Nicotinamide adenine dinucleotide + 2-Hydroxy-5-carboxymethylmuconate-Semialdehyde → 2 H+ + Nicotinamide adenine dinucleotide - reduced + 5-Carboxymethyl-2-hydroxymuconate in the cytosol. 4 carboxy 2 hydroxymuconate 6 semialdehyde dehydrogenase (EC 1.2.1.60), encoded by hpaE.
- 5-Carboxymethyl-2-hydroxymuconate → 5-Carboxy-2-oxohept-3-enedioate in the cytosol. 5 carboxymethyl 2 hydroxymuconate delta isomerase (EC 5.3.3.10), encoded by ASN_RS05815.
- H+ + 5-Carboxy-2-oxohept-3-enedioate → CO2 + 2-Hydroxyhepta-2-4-dienedioate in the cytosol. 5 carboxy 2 oxohept 3 enedioate decarboxylation, encoded by ASN_RS07010.
- H2O + 2-Hydroxyhepta-2-4-dienedioate → 4-Hydroxy-2-ketopimelate in the cytosol. 2hh24dd hydratase, encoded by hpaH.
- 4-Hydroxy-2-ketopimelate → Pyruvate + Succinic semialdehyde in the cytosol. 4h2kpi Lyase (EC 4.1.2.52), encoded by hpaI.
- H+ + Nicotinamide adenine dinucleotide - reduced + O2 + 4-Hydroxyphenylacetate → H2O + Nicotinamide adenine dinucleotide + 3-4-Dihydroxyphenylacetate in the cytosol. 4 hydroxyphenylacetate 3 monooxygenase nadh (EC 1.14.14.9), encoded by ASN_RS05825 or ASN_RS05830 or (ASN_RS05825 and ASN_RS05830).

Genes: hpaH, hpaI, ASN_RS05830, hpaE, ASN_RS05815, ASN_RS10325, ASN_RS05825, ASN_RS07010